Organism: Anaerovibrio lipolyticus. Proteins placed by automatic annotation (unreviewed entries).

Sub-pathway: sirohydrochlorin from precorrin-2
Step 1 of 1: precorrin-2 dehydrogenase (EC 1.3.1.76). Genes: NZ47_04515 (A0A0B2K2X0)
  precorrin-2 + NAD(+) = sirohydrochlorin + NADH + 2 H(+) [RHEA:15613]

Pathway: siroheme biosynthesis (porphyrin-containing compound metabolism) in Anaerovibrio lipolyticus.
